A KEGG organism pathway
Organism: Erigeron canadensis (horseweed) (Eukaryotes > Plants > Eudicots > Daisy family)
Derived from the reference map by orthology, which does not show that the pathway is active here.

## Reactions
  3,4-Dihydroxy-L-phenylalanine => 4,5-seco-Dopa. 3,4-Dihydroxy-L-phenylalanine + Oxygen <=> 4,5-seco-Dopa (R08836, EC 1.13.11.-). Catalysed by 4,5-DOPA dioxygenase extradiol: 122584747.
  3,4-Dihydroxy-L-phenylalanine => Dopamine. 3,4-Dihydroxy-L-phenylalanine <=> Dopamine + CO2 (R02080, EC 4.1.1.28). Catalysed by aromatic-L-amino-acid/L-tryptophan decarboxylase: 122582179, 122585360.

Name of this pathway: Betalain biosynthesis - Erigeron canadensis (horseweed)
KEGG pathway ecad00965
Class: Metabolism > Biosynthesis of other secondary metabolites
